Gluconeogenesis in Terriglobus roseus DSM 18391

Class: Carbohydrate biosynthesis. Proteins placed by automatic annotation (unreviewed entries).

Member: phosphoenolpyruvate carboxykinase (GTP) (EC 4.1.1.32). Genes: pckG (Terro_4338, I3ZMR7)
  oxaloacetate + GTP = phosphoenolpyruvate + GDP + CO2 [RHEA:10388]
Member: fructose-bisphosphatase (EC 3.1.3.11). Genes: fbp (Terro_0758, I3ZCX2)
  beta-D-fructose 1,6-bisphosphate + H2O = beta-D-fructose 6-phosphate + phosphate [RHEA:11064]
Member: triose-phosphate isomerase (EC 5.3.1.1). Genes: tpiA (Terro_1399, I3ZEP0)
  D-glyceraldehyde 3-phosphate = dihydroxyacetone phosphate [RHEA:18585]
